S-adenosyl-L-methionine biosynthesis in Latimeria chalumnae

Class: Amino-acid biosynthesis. Proteins placed by automatic annotation (unreviewed entries).

Sub-pathway: S-adenosyl-L-methionine from L-methionine
Step 1 of 1: methionine adenosyltransferase (EC 2.5.1.6). Genes: LOC102361022 (H3A389), MAT2AA (H3A8E3)
  L-methionine + ATP + H2O = S-adenosyl-L-methionine + phosphate + diphosphate [RHEA:21080]

Not placed at a step:
Other members. Genes: MAT2B (H3APJ4)
